Pathway: Ribosome biogenesis in eukaryotes - Tenebrio molitor (yellow mealworm)
KEGG pathway tmol03008
Organism: Tenebrio molitor (yellow mealworm) (Eukaryotes > Animals > Insects > Coleoptera)
Projected from a reference pathway through KEGG orthologs, so not all of it need apply to this organism.
Only part of this genome's gene assignments is listed here.
Class: Genetic Information Processing > Translation

[Genes]
Pop1 (138122179): ribonuclease P/MRP protein subunit POP1 [K01164; EC 3.1.26.5]
138140660: small subunit ribosomal RNA [K01979]
138140662: small subunit ribosomal RNA [K01979]
138141111: large subunit 28S/25S ribosomal RNA [K01982]
138140656: 5.8S ribosomal RNA [K01986]
138140659: 5.8S ribosomal RNA [K01986]
CkIIalpha (138139783): casein kinase II subunit alpha [K03097; EC 2.7.11.1]
138139936: casein kinase II subunit alpha [K03097; EC 2.7.11.1]
CkIIbeta (138135153): casein kinase II subunit beta [K03115]
Pop5 (138125551): ribonuclease P/MRP protein subunit POP5 [K03537; EC 3.1.26.5]
Pop4 (138129085): ribonuclease P protein subunit POP4 [K03538; EC 3.1.26.5]
Rpp30 (138130596): ribonuclease P/MRP protein subunit RPP1 [K03539; EC 3.1.26.5]
drosha (138136754): ribonuclease III [K03685; EC 3.1.26.3]
Non1 (138123423): nucleolar GTP-binding protein [K06943]
RIOK1 (138132782): RIO kinase 1 [K07178; EC 2.7.11.1]
RIOK2 (138141196): RIO kinase 2 [K07179; EC 2.7.11.1]
Nmd3 (138136781): 60S ribosomal export protein NMD3 [K07562]
Ran (138126537): GTP-binding nuclear protein Ran [K07936]
Rtc1 (138127220): RNA 3'-terminal phosphate cyclase-like protein [K11108]
Gar1 (138123044): H/ACA ribonucleoprotein complex subunit 1 [K11128]
NHP2 (138126177): H/ACA ribonucleoprotein complex subunit 2 [K11129]
Nop10 (138134060): H/ACA ribonucleoprotein complex subunit 3 [K11130]
Nop60B (138140835): H/ACA ribonucleoprotein complex subunit 4 [K11131; EC 5.4.99.-]
138130850: RNA-binding protein NOB1 [K11883]
pcm (138130213): 5'-3' exoribonuclease 1 [K12618; EC 3.1.13.-]
Rat1 (138122819): 5'-3' exoribonuclease 2 [K12619; EC 3.1.13.-]
hoip (138125111): (RefSeq) NHP2-like protein 1 [K12845]
138137747: nuclear RNA export factor 1-like [K14284]
Nxt1 (138127722): NTF2-related export protein 1/2 [K14285]
emb (138126728): exportin-1 [K14290]
l(1)G0020 (138133640): N-acetyltransferase 10 [K14521; EC 2.3.1.-]
Rpp25 (138127106): ribonucleases P/MRP protein subunit RPP25 [K14525; EC 3.1.26.5]
138141502: ribosome assembly protein 1 [K14536; EC 3.6.5.-]
Ns2 (138131219): nuclear GTP-binding protein [K14537]
Ns1 (138126818): nuclear GTP-binding protein [K14538]
Ns3 (138131024): large subunit GTPase 1 [K14539; EC 3.6.1.-]
Mat89Ba (138124290): U3 small nucleolar RNA-associated protein 22 [K14544]
138130614: ribosomal RNA-processing protein 7 [K14545]
138133665: U3 small nucleolar RNA-associated protein 5 [K14546]
l(3)72Dn (138140095): U3 small nucleolar RNA-associated protein 4 [K14548]
138135642: U3 small nucleolar RNA-associated protein 15 [K14549]
l(2)05287 (138135214): NET1-associated nuclear protein 1 (U3 small nucleolar RNA-associated protein 17) [K14552]
wcd (138137953): U3 small nucleolar RNA-associated protein 18 [K14553]
138135252: U3 small nucleolar RNA-associated protein 21 [K14554]
138124191: U3 small nucleolar RNA-associated protein 12 [K14556]
138123136: U3 small nucleolar RNA-associated protein 6 [K14557]
138134430: periodic tryptophan protein 2 [K14558]
138139129: U3 small nucleolar RNA-associated protein MPP10 [K14559]
138136460: U3 small nucleolar ribonucleoprotein protein IMP3 [K14560]
138127208: U3 small nucleolar ribonucleoprotein protein IMP4 [K14561]
Fib (138122445): rRNA 2'-O-methyltransferase fibrillarin [K14563; EC 2.1.1.-]
Nop56 (138127403): nucleolar protein 56 [K14564]
nop5 (138124103): nucleolar protein 58 [K14565]
Bka (138133027): U3 small nucleolar RNA-associated protein 24 [K14566]
138139510: U3 small nucleolar RNA-associated protein 14 [K14567]
138137915: ribosome biogenesis protein BMS1 [K14569]
138122393: RNA exonuclease [K14570; EC 3.1.-.-]
138129393: RNA exonuclease [K14570; EC 3.1.-.-]
prage (138137981): RNA exonuclease [K14570; EC 3.1.-.-]
Rexo5 (138139120): RNA exonuclease [K14570; EC 3.1.-.-]
smid (138126168): ribosome biogenesis ATPase [K14571]
138132043: midasin [K14572]
138133376: nucleolar protein 4 [K14573]
Sbds (138127201): ribosome maturation protein SDO1 [K14574]
138134065: ATPase family gene 2 protein homolog A [K14575]
Ak6 (138138131): adenylate kinase [K18532; EC 2.7.4.3]
